Organism: Stutzerimonas kirkiae. Proteins placed by automatic annotation (unreviewed entries).

Sub-pathway: precorrin-2 from uroporphyrinogen III
Step 1 of 1: uroporphyrinogen-III C-methyltransferase (EC 2.1.1.107); precorrin-2 dehydrogenase (EC 1.3.1.76); sirohydrochlorin ferrochelatase (EC 4.99.1.4). Genes: cobA (DNJ96_11495, A0A4Q9R681)
  uroporphyrinogen III + 2 S-adenosyl-L-methionine = precorrin-2 + 2 S-adenosyl-L-homocysteine + H(+) [RHEA:32459]
  precorrin-2 + NAD(+) = sirohydrochlorin + NADH + 2 H(+) [RHEA:15613]
  siroheme + 2 H(+) = sirohydrochlorin + Fe(2+) [RHEA:24360]

Sub-pathway: cob(II)yrinate a,c-diamide from precorrin-2 (aerobic route)
Step 9 of 10: hydrogenobyrinic acid a,c-diamide synthase (glutamine-hydrolyzing) (EC 6.3.5.9). Genes: cobB (DNJ96_08530, A0A4Q9RBF1)
  hydrogenobyrinate + 2 L-glutamine + 2 ATP + 2 H2O = hydrogenobyrinate a,c-diamide + 2 L-glutamate + 2 ADP + 2 phosphate + 2 H(+) [RHEA:12544]

Sub-pathway: adenosylcobalamin from cob(II)yrinate a,c-diamide
Step 2 of 7: corrinoid adenosyltransferase (EC 2.5.1.17). Genes: DNJ96_18875 (A0A4Q9QVA1), cobO (DNJ96_08910, A0A4V2KD30)
  2 cob(II)alamin + reduced [electron-transfer flavoprotein] + 2 ATP = 2 adenosylcob(III)alamin + 2 triphosphate + oxidized [electron-transfer flavoprotein] + 3 H(+) [RHEA:28671]
  2 cob(II)yrinate a,c diamide + reduced [electron-transfer flavoprotein] + 2 ATP = 2 adenosylcob(III)yrinate a,c-diamide + 2 triphosphate + oxidized [electron-transfer flavoprotein] + 3 H(+) [RHEA:11528]
Step 5 of 7: adenosylcobinamide-phosphate guanylyltransferase (EC 2.7.7.62); adenosylcobinamide kinase (EC 2.7.1.156). Genes: DNJ96_08505 (A0A4Q9RAW1)
  adenosylcob(III)inamide phosphate + GTP + H(+) = adenosylcob(III)inamide-GDP + diphosphate [RHEA:22712]
  adenosylcob(III)inamide + ATP = adenosylcob(III)inamide phosphate + ADP + H(+) [RHEA:15769]
  adenosylcob(III)inamide + GTP = adenosylcob(III)inamide phosphate + GDP + H(+) [RHEA:15765]
Step 7 of 7: adenosylcobinamide-GDP ribazoletransferase (EC 2.7.8.26). Genes: cobS (DNJ96_08490, A0A4Q9R9H8)
  alpha-ribazole + adenosylcob(III)inamide-GDP = adenosylcob(III)alamin + GMP + H(+) [RHEA:16049]
  alpha-ribazole 5'-phosphate + adenosylcob(III)inamide-GDP = adenosylcob(III)alamin 5'-phosphate + GMP + H(+) [RHEA:23560]

Not placed at a step:
Member: threonine-phosphate decarboxylase (EC 4.1.1.81). Genes: DNJ96_08515 (A0A4V2KD32)
  O-phospho-L-threonine + H(+) = (R)-1-aminopropan-2-yl phosphate + CO2 [RHEA:11492]
Other members. Genes: cobQ (DNJ96_08510, A0A4Q9R9G5), cobD (DNJ96_08520, A0A4Q9R9X0)

Pathway: adenosylcobalamin biosynthesis (cofactor biosynthesis) in Stutzerimonas kirkiae.
